EMBL GEMs Bacillus bogoriensis ATCC BAA 922: Fatty acid activation
Organism: Bacillus bogoriensis ATCC BAA 922
3 reactions and 3 genes.
The model file names no subsystems; reactions are grouped by the subsystem or pathway that their identifiers have in BiGG, VMH, KEGG or MetaCyc, so a group may be only a fragment of its pathway.

1. Fatty acid  CoA ligase  hexadecanoate (FACOAL160), EC 6.2.1.3
   ATP + CoA + Hexadecanoate (n-C16:0) -> AMP + Palmitoyl-CoA (n-C16:0CoA) + Diphosphate  (cytosol)
   Genes: WP_026671556.1 or WP_026674532.1 or WP_026675580.1

2. Fatty acid  CoA ligase  hexadecenoate (FACOAL161)
   ATP + CoA + Hexadecenoate (n-C16:1) -> AMP + Hexadecenoyl-CoA (n-C16:1CoA) + Diphosphate  (cytosol)
   Genes: WP_026671556.1 or WP_026674532.1 or WP_026675580.1

3. Fatty acid  CoA ligase  octadecenoate (FACOAL181)
   ATP + CoA + Octadecenoate (n-C18:1) -> AMP + Octadecenoyl-CoA (n-C18:1CoA) + Diphosphate  (cytosol)
   Genes: WP_026671556.1 or WP_026674532.1 or WP_026675580.1

Genes: WP_026671556.1, WP_026674532.1, WP_026675580.1